Butanoate metabolism in Fructobacillus ficulneus JCM 12225
Subsystem of EMBL GEMs Fructobacillus ficulneus JCM 12225, a genome-scale metabolic model of Fructobacillus ficulneus JCM 12225. It holds 3 reactions and 1 gene.
The model file names no subsystems; reactions are grouped by the subsystem or pathway that their identifiers have in BiGG, VMH, KEGG or MetaCyc, so a group may be only a fragment of its pathway.

1. Butyrate kinase, EC 2.7.2.7
   ATP + Butyrate (n-C4:0) → ADP + Butanoyl phosphate  (cytosol)

2. Phosphate butyryltransferase, EC 2.3.1.19
   Butanoyl-CoA + Phosphate ⇌ Coenzyme A + Butanoyl phosphate  (cytosol)
   Genes: WP_061993459.1

3. HCO3 equilibration reaction, EC 4.2.1.1
   CO2 + H2O ⇌ H+ + Bicarbonate  (cytosol)
   Genes: none (spontaneous)